# C5-Branched dibasic acid metabolism - Geobacillus kaustophilus
KEGG pathway gka00660
Organism: Geobacillus kaustophilus (Prokaryotes > Bacteria > Bacilli > Geobacillus)
Projected from a reference pathway through KEGG orthologs, so not all of it need apply to this organism.
Class: Metabolism > Carbohydrate metabolism

[Isoleucine biosynthesis, pyruvate => 2-oxobutanoate (module M00535, partly present)]
1) Pyruvate => (R)-2-Methylmalate. Reaction R07399. No gene is listed for this step.
2) (R)-2-Methylmalate <=> 2-Methylmaleate. (R)-2-Methylmalate <=> 2-Methylmaleate + H2O (R03896, EC 4.2.1.35). Catalysed by 3-isopropylmalate/(R)-2-methylmalate dehydratase large subunit: GK2656; 3-isopropylmalate/(R)-2-methylmalate dehydratase small subunit: GK2655.
3) 2-Methylmaleate <=> D-erythro-3-Methylmalate. 2-Methylmaleate + H2O <=> D-erythro-3-Methylmalate (R03898, EC 4.2.1.35). Catalysed by 3-isopropylmalate/(R)-2-methylmalate dehydratase large subunit: GK2656; 3-isopropylmalate/(R)-2-methylmalate dehydratase small subunit: GK2655.
4) D-erythro-3-Methylmalate <=> 2-Oxobutanoate. 2-Oxobutanoate + CO2 + NADH + H+ <=> D-erythro-3-Methylmalate + NAD+ (R00994, EC 1.1.1.85). Catalysed by 3-isopropylmalate dehydrogenase: GK2657.

[Further reactions]
  Pyruvate => (S)-2-Acetolactate. (S)-2-Acetolactate + CO2 <=> 2 Pyruvate (R00226, EC 2.2.1.6). Catalysed by acetolactate synthase I/II/III large subunit: GK0373, GK2661; acetolactate synthase I/III small subunit: GK2660.
  Itaconate <=> Itaconyl-CoA. ATP + Itaconate + CoA <=> ADP + Orthophosphate + Itaconyl-CoA (R02404, EC 6.2.1.5). Catalysed by succinyl-CoA synthetase alpha subunit: sucD (GK1209); succinyl-CoA synthetase beta subunit: sucC (GK1208).
